Organism: Oryza minuta

Inferred computationally, by protein orthology, from the curated rice pathway; names of forms and residue numbers follow that pathway's proteins.

Steps (the source gives no order; links and order are inferred where one step's product is used by another):

Step 1: IAA efflux into nucleus
Inputs: PIN/IAA [cytosol]
Outputs: IAA [nucleoplasm]
Where:
  PIN/IAA = complex of Homologues of PIN 1 (LOC_OS02G50960), IAA
  Homologues of PIN 1 (LOC_OS02G50960) = any of MiLcomp132557_c0_seq1, MiLcomp132557_c0_seq2
  IAA = indole-3-acetic acid
Next: step 2

Step 2: TIRI-IAA-AUX/IAA interaction (Auxin binds TIR1 and Aux/IAA)
Inputs: IAA + AUX/IAA protein + TIR1/AFB like
Outputs: TIR1-IAA-AUX/IAA complex
Location: nucleoplasm
Where:
  AUX/IAA protein = any of Homologues of IAA/AUX (LOC_Os08g01780), Homologues of IAA/AUX (LOC_Os06g22870), MiLcomp55398_c0_seq1, Homologues of OsIAA10 - Auxin-responsive Aux/IAA gene family member (LOC_OS02G57250), Homologues of OsIAA11, MiLcomp137589_c1_seq2, Homologues of OsIAA18 - Auxin-responsive Aux/IAA gene family member (LOC_OS05G44810), Homologues of OsIAA19 - Auxin-responsive Aux/IAA gene family member (LOC_OS05G48590), Homologues of OsIAA4 - Auxin-responsive Aux/IAA gene family member (LOC_OS01G18360)
  Homologues of IAA/AUX (LOC_Os08g01780) = any of MiLcomp136319_c0_seq1, MiLcomp136319_c0_seq10, MiLcomp136319_c0_seq5, MiLcomp136319_c0_seq3, MiLcomp136319_c0_seq7, MiLcomp136319_c0_seq8, MiLcomp136319_c0_seq6, MiLcomp116378_c0_seq1, MiLcomp136319_c0_seq2, MiLcomp136319_c0_seq4, MiLcomp136319_c0_seq9
  Homologues of IAA/AUX (LOC_Os06g22870) = any of MiLcomp137589_c1_seq5, MiLcomp127631_c0_seq3, MiLcomp137589_c1_seq6, MiLcomp122120_c0_seq1, MiLcomp143212_c0_seq1, MiLcomp143212_c0_seq2, MiLcomp136640_c0_seq4, MiLcomp127631_c0_seq1, MiLcomp137589_c1_seq3, MiLcomp137589_c1_seq4, MiLcomp143664_c0_seq9
  Homologues of OsIAA10 - Auxin-responsive Aux/IAA gene family member (LOC_OS02G57250) = any of MiLcomp130184_c0_seq2, MiLcomp130184_c0_seq1, MiLcomp131486_c0_seq1
  Homologues of OsIAA11 = any of MiLcomp93016_c0_seq1, MiLcomp139586_c0_seq7, MiLcomp139586_c0_seq5, MiLcomp100795_c0_seq1
  Homologues of OsIAA18 - Auxin-responsive Aux/IAA gene family member (LOC_OS05G44810) = any of MiLcomp114754_c0_seq4, MiLcomp109550_c0_seq1, MiLcomp140320_c1_seq2, MiLcomp140320_c1_seq1, MiLcomp114754_c0_seq3, MiLcomp114754_c0_seq1, MiLcomp114754_c0_seq2
  Homologues of OsIAA19 - Auxin-responsive Aux/IAA gene family member (LOC_OS05G48590) = any of MiLcomp137589_c1_seq5, MiLcomp127631_c0_seq3, MiLcomp137589_c1_seq6, MiLcomp122120_c0_seq1, MiLcomp143212_c0_seq1, MiLcomp143212_c0_seq2, MiLcomp136640_c0_seq4, MiLcomp127631_c0_seq1, MiLcomp137589_c1_seq3, MiLcomp137589_c1_seq4, MiLcomp143664_c0_seq9
  Homologues of OsIAA4 - Auxin-responsive Aux/IAA gene family member (LOC_OS01G18360) = any of MiLcomp133371_c0_seq1, MiLcomp133371_c0_seq4, MiLcomp133371_c0_seq2, MiLcomp137874_c0_seq2, MiLcomp133371_c0_seq3
  TIR1/AFB like = any of Homologues of AFB like (LOC_Os03g08850), Homologues of TIR1
  Homologues of AFB like (LOC_Os03g08850) = any of MiLcomp138684_c0_seq1, MiLcomp134088_c1_seq1, MiLcomp123873_c0_seq2
  Homologues of TIR1 = any of MiLcomp141293_c0_seq2, MiLcomp142346_c2_seq2, MiLcomp141293_c0_seq1, MiLcomp142346_c2_seq4, MiLcomp141227_c0_seq1, MiLcomp142346_c2_seq5, MiLcomp142346_c2_seq3, MiLcomp142346_c2_seq1
  TIR1-IAA-AUX/IAA complex = complex of AUX/IAA protein, TIR1/AFB like, IAA
Next: step 3

Step 3: Ubiquitination and degradation of AUX/IAA
Inputs: TIR1-IAA-AUX/IAA complex
Location: nucleoplasm

Step 4: ARF inactivation by AUX/IAA
Inputs: ARF + AUX/IAA protein
Outputs: AUX/IAA-ARF complex
Location: nucleoplasm
Where:
  ARF = any of Homologues of ARF (LOC_Os11g32110), Homologues of ARF (LOC_Os10g33940), Homologues of ARF (LOC_Os06g46410), Homologues of ARF (LOC_Os06g09660), Homologues of ARF15, Homologues of auxin response factor (LOC_OS01G70270), Homologues of auxin response factor 7 (LOC_OS02G35140)
  Homologues of ARF (LOC_Os11g32110) = any of MiLcomp143373_c0_seq1, MiLcomp142405_c0_seq1, MiLcomp143373_c0_seq2
  Homologues of ARF (LOC_Os10g33940) = any of MiLcomp140066_c0_seq2, MiLcomp140066_c0_seq1
  Homologues of ARF (LOC_Os06g46410) = any of MiLcomp143301_c0_seq1, MiLcomp143599_c0_seq1, MiLcomp143599_c0_seq3, MiLcomp134182_c0_seq1, MiLcomp143599_c0_seq4, MiLcomp143599_c0_seq2
  Homologues of ARF (LOC_Os06g09660) = any of MiLcomp140301_c0_seq1, MiLcomp137672_c0_seq3, MiLcomp137672_c0_seq2, MiLcomp137672_c0_seq1, MiLcomp140527_c0_seq1, MiLcomp134318_c0_seq1, MiLcomp137874_c0_seq1
  Homologues of ARF15 = any of MiLcomp142930_c0_seq3, MiLcomp142930_c0_seq7, MiLcomp142930_c0_seq10, MiLcomp142930_c0_seq2, MiLcomp142930_c0_seq5, MiLcomp142930_c0_seq6, MiLcomp142930_c0_seq4, MiLcomp142930_c0_seq8, MiLcomp142930_c0_seq9, MiLcomp142930_c0_seq1, MiLcomp126410_c0_seq1
  Homologues of auxin response factor (LOC_OS01G70270) = any of MiLcomp143373_c0_seq1, MiLcomp142405_c0_seq1, MiLcomp143373_c0_seq2
  Homologues of auxin response factor 7 (LOC_OS02G35140) = any of MiLcomp143684_c0_seq7, MiLcomp143684_c0_seq8, MiLcomp143684_c0_seq12, MiLcomp143684_c0_seq3, MiLcomp143684_c0_seq5, MiLcomp143684_c0_seq9, MiLcomp143684_c0_seq4, MiLcomp143684_c0_seq6, MiLcomp143684_c0_seq10, MiLcomp143684_c0_seq2, MiLcomp140055_c0_seq1, MiLcomp142907_c0_seq1, MiLcomp143684_c0_seq11, MiLcomp143684_c0_seq1
  AUX/IAA-ARF complex = complex of ARF, AUX/IAA protein

Step 5: ROP activation
Inputs: ROP-GDP (LOC_Os02g02840-GDP)
Outputs: ROP-GTP (LOC_Os02g02840-GTP)
Location: cytosol
Activated by: MiLcomp140711_c0_seq1
Where:
  ROP-GDP (LOC_Os02g02840-GDP) = complex of Homologues of ROP 6 like (LOC_Os02g02840), GDP
  Homologues of ROP 6 like (LOC_Os02g02840) = any of MiLcomp130675_c0_seq1, MiLcomp136738_c0_seq5
  ROP-GTP (LOC_Os02g02840-GTP) = complex of Homologues of ROP 6 like (LOC_Os02g02840), GTP

Step 6: Clathrin-mediated endocytosis of PIN protein
Inputs: Homologues of PIN 1 (LOC_OS02G50960) [plasma membrane]
Outputs: Homologues of PIN 1 (LOC_OS02G50960) [endosome]

Members (102): MiLcomp100795_c0_seq1, MiLcomp109550_c0_seq1, MiLcomp114754_c0_seq1, MiLcomp114754_c0_seq2, MiLcomp114754_c0_seq3, MiLcomp114754_c0_seq4, MiLcomp116378_c0_seq1, MiLcomp122120_c0_seq1, MiLcomp123873_c0_seq2, MiLcomp126410_c0_seq1, MiLcomp127631_c0_seq1, MiLcomp127631_c0_seq3, MiLcomp130184_c0_seq1, MiLcomp130184_c0_seq2, MiLcomp130675_c0_seq1, MiLcomp131486_c0_seq1, MiLcomp132557_c0_seq1, MiLcomp132557_c0_seq2, MiLcomp133371_c0_seq1, MiLcomp133371_c0_seq2, MiLcomp133371_c0_seq3, MiLcomp133371_c0_seq4, MiLcomp134088_c1_seq1, MiLcomp134182_c0_seq1, MiLcomp134318_c0_seq1, MiLcomp136319_c0_seq1, MiLcomp136319_c0_seq10, MiLcomp136319_c0_seq2, MiLcomp136319_c0_seq3, MiLcomp136319_c0_seq4, MiLcomp136319_c0_seq5, MiLcomp136319_c0_seq6, MiLcomp136319_c0_seq7, MiLcomp136319_c0_seq8, MiLcomp136319_c0_seq9, MiLcomp136640_c0_seq4, MiLcomp136738_c0_seq5, MiLcomp137589_c1_seq2, MiLcomp137589_c1_seq3, MiLcomp137589_c1_seq4, MiLcomp137589_c1_seq5, MiLcomp137589_c1_seq6, MiLcomp137672_c0_seq1, MiLcomp137672_c0_seq2, MiLcomp137672_c0_seq3, MiLcomp137874_c0_seq1, MiLcomp137874_c0_seq2, MiLcomp138684_c0_seq1, MiLcomp139586_c0_seq5, MiLcomp139586_c0_seq7, MiLcomp140055_c0_seq1, MiLcomp140066_c0_seq1, MiLcomp140066_c0_seq2, MiLcomp140301_c0_seq1, MiLcomp140320_c1_seq1, MiLcomp140320_c1_seq2, MiLcomp140527_c0_seq1, MiLcomp140711_c0_seq1, MiLcomp141227_c0_seq1, MiLcomp141293_c0_seq1, MiLcomp141293_c0_seq2, MiLcomp142346_c2_seq1, MiLcomp142346_c2_seq2, MiLcomp142346_c2_seq3, MiLcomp142346_c2_seq4, MiLcomp142346_c2_seq5, MiLcomp142405_c0_seq1, MiLcomp142907_c0_seq1, MiLcomp142930_c0_seq1, MiLcomp142930_c0_seq10, MiLcomp142930_c0_seq2, MiLcomp142930_c0_seq3, MiLcomp142930_c0_seq4, MiLcomp142930_c0_seq5, MiLcomp142930_c0_seq6, MiLcomp142930_c0_seq7, MiLcomp142930_c0_seq8, MiLcomp142930_c0_seq9, MiLcomp143212_c0_seq1, MiLcomp143212_c0_seq2, MiLcomp143301_c0_seq1, MiLcomp143373_c0_seq1, MiLcomp143373_c0_seq2, MiLcomp143599_c0_seq1, MiLcomp143599_c0_seq2, MiLcomp143599_c0_seq3, MiLcomp143599_c0_seq4, MiLcomp143664_c0_seq9, MiLcomp143684_c0_seq1, MiLcomp143684_c0_seq10, MiLcomp143684_c0_seq11, MiLcomp143684_c0_seq12, MiLcomp143684_c0_seq2, MiLcomp143684_c0_seq3, MiLcomp143684_c0_seq4, MiLcomp143684_c0_seq5, MiLcomp143684_c0_seq6, MiLcomp143684_c0_seq7, MiLcomp143684_c0_seq8, MiLcomp143684_c0_seq9, MiLcomp55398_c0_seq1, MiLcomp93016_c0_seq1

Name of the pathway: Auxin signalling
Plant Reactome R-OMI-5608118; GO: auxin-activated signaling pathway (GO:0009734)

Parent pathway: Hormone signaling, transport, and metabolism; Regulation of seed size